EMBL GEMs Paramesorhizobium deserti A 3 E: Methionine Metabolism
Organism: Paramesorhizobium deserti A 3 E
19 reactions and 16 genes.
The model file names no subsystems; reactions are grouped by the subsystem or pathway that their identifiers have in BiGG, VMH, KEGG or MetaCyc, so a group may be only a fragment of its pathway.

reaction | equation | compartment | EC | gene rule | PMID
HSERTA: Homoserine O trans acetylase | Acetyl-CoA + L-Homoserine ⇌ Coenzyme A + O Acetyl L homoserine | cytosol | 2.3.1.31 | WP_068880670.1 or WP_068881857.1 | -
AHSERL2: O acetylhomoserine  thiol  lyase | Hydrogen sulfide + O Acetyl L homoserine → Acetate + H+ + L-Homocysteine | cytosol | 2.5.1.49 | WP_068881857.1 | -
AHCi: Adenosylhomocysteinase | S-Adenosyl-L-homocysteine + H2O ⇌ Adenosine + L-Homocysteine | cytosol | 3.3.1.1 | WP_068880558.1 | -
CYSTS: Cystathionine beta synthase | L-Homocysteine + L-Serine → L-Cystathionine + H2O | cytosol | 4.2.1.22 | WP_068885174.1 | -
CYSTL: Cystathionine b-lyase | L-Cystathionine + H2O → L-Homocysteine + Ammonium + Pyruvate | cytosol | 4.4.1.8 | WP_068881857.1 or WP_068881907.1 | -
METS: Methionine synthase | 5-Methyltetrahydrofolate + L-Homocysteine → H+ + L-Methionine + 5,6,7,8-Tetrahydrofolate | cytosol | 2.1.1.13 | WP_068880139.1 or WP_068882491.1 | -
METAT: Methionine adenosyltransferase | ATP + H2O + L-Methionine → S-Adenosyl-L-methionine + Phosphate + Diphosphate | cytosol | 2.5.1.6 | WP_068880896.1 | -
CYTOM: Cytosine 5 methyltransferase | S-Adenosyl-L-methionine + Cytosine ⇌ S-Adenosyl-L-homocysteine + H+ + 5-Methylcytosine | cytosol | 2.1.1.37 | - | -
AHCYSNS: S-adenosylhomocysteine nucleosidase | S-Adenosyl-L-homocysteine + H2O → Adenine + S-Ribosyl-L-homocysteine | cytosol | 3.2.2.9 | WP_068879784.1 | -
METOX1s: Methionine oxidation (spontaneous) | Hydrogen peroxide + L-Methionine → H2O + L-Methionine Sulfoxide | cytosol | - | none (spontaneous) | -
METSOXR1: L-methionine-S-oxide reductase | L-Methionine Sulfoxide + Reduced thioredoxin → H2O + L-Methionine + Oxidized thioredoxin | cytosol | 1.8.4.14 | WP_068882035.1 or WP_068885355.1 or (WP_068880123.1 and WP_068880715.1) or (WP_068880123.1 and WP_068880914.1) | -
METOX2s: Methionine oxidation 2 (spontaneous) | Hydrogen peroxide + L-Methionine → H2O + L-methionine-R-sulfoxide | cytosol | - | none (spontaneous) | -
METSOXR2: L-methionine-R-sulfoxide reductase | L-methionine-R-sulfoxide + Reduced thioredoxin → H2O + L-Methionine + Oxidized thioredoxin | cytosol | 1.8.4.14 | WP_068882035.1 or (WP_068879567.1 and WP_068880715.1) or (WP_068879567.1 and WP_068880914.1) | -
METS_1: METS | 5-Methyltetrahydrofolate + L-Homocysteine → L-Methionine + 5,6,7,8-Tetrahydrofolate | cytosol | 2.1.1.13 | WP_068880139.1 | -
METB1: Metb1 | L-Cysteine + O Acetyl L homoserine → Acetate + L-Cystathionine + H+ | cytosol | 2.5.1.48 | WP_068884995.1 | -
HSST: Homoserine O-succinyltransferase | L-Homoserine + Succinyl-CoA → Coenzyme A + O-Succinyl-L-homoserine | cytosol | 2.3.1.46 | WP_068880670.1 | -
SHSL1: O-succinylhomoserine lyase (L-cysteine) | L-Cysteine + O-Succinyl-L-homoserine → L-Cystathionine + H+ + Succinate | cytosol | 2.5.1.48 | WP_068881857.1 or WP_068884995.1 | -
SHSL2r: O-succinylhomoserine lyase (H2S) | Hydrogen sulfide + O-Succinyl-L-homoserine → H+ + L-Homocysteine + Succinate | cytosol | 2.5.1.48 | WP_068881857.1 or WP_068884995.1 | -
SHSL4r: O succinylhomoserine lyase  elimination   reversible | H2O + O-Succinyl-L-homoserine → 2-Oxobutanoate + H+ + Ammonium + Succinate | cytosol | 4.2.99.9 | WP_068884995.1 | -

Genes: WP_068880558.1, WP_068879784.1, WP_068881857.1, WP_068881907.1, WP_068885174.1, WP_068880670.1, WP_068880896.1, WP_068884995.1, WP_068880139.1, WP_068882491.1, WP_068882035.1, WP_068885355.1, WP_068880123.1, WP_068880715.1, WP_068880914.1, WP_068879567.1